Organism: Zea mays Oh43
Source: MaizeGDB_E2P2_Oh43 E2P2 pathway table (computationally predicted pathway/genome database)

Reactions in order:
1. chorismate => prephenate (EC 5.4.99.5)
   enzyme: chorismate mutase, encoded by Zm00039ab153780, Zm00039ab181860, Zm00039ab238690, Zm00039ab378380
2. prephenate + L-glutamate <=> L-arogenate + 2-oxoglutarate (EC 2.6.1.79)
   no enzyme is linked to this step in the database
3. L-arogenate + NADP+ => L-tyrosine + CO2 + NADPH (EC 1.3.1.78)
   enzyme: arogenate dehydrogenase (NADP(+)), encoded by Zm00039ab391620

Genes (5): Zm00039ab153780, Zm00039ab181860, Zm00039ab238690, Zm00039ab378380, Zm00039ab391620

This is the pathway L-tyrosine biosynthesis II

Identifier: PWY-3461
Synonyms: pretyrosine pathway
Pathway class: L-tyrosine Biosynthesis
Linked pathways: chorismate -> chorismate biosynthesis I
Evidence in the reference record: computational

Summary (from the reference record of this pathway):
The three aromatic amino acids, tryptophan, tyrosine, and phenylalanine, derived from the common precursor chorismate, are not only constituents of proteins but also precursors of many secondary metabolites found in plants. There are two possible routes to synthesize tyrosine from the intermediate prephenate: via arogenate by the activity of prephenate aminotransferase or via p-hydroxyphenylpyruvate by the activity of prephenate dehydrogenase. The p-hydroxyphenylpyruvate route has been confirmed in many microorganisms including E.coli and yeast. However, compiling evidence suggests that many plants employ the arogenate route. The alternative p-hydroxyphenylpyruvate route cannot be completely ruled out for plants based on the facts: 1) early studies detected prephenate dehydrogenase activity in mung bean shoots[PMID 4379953], 2) the Arabidopsis arogenate dehydrogenase TyrAAT2 presents a weak prephenate dehydrogenase activity[PMID 12354106], even though the high Km for prephenate and low specific activity of prephenate dehydrogenase reaction indicates the reaction is unlikely physiologically significant. The two alternative routes have been reported co-exist in many other microorganisms. Arogenate is the branch-point and the immediate precursor for the synthesis of both tyrosine and phenylalanine. Arogenate dehydrogenase is the key enzyme channeling arogenate towards tyrosine synthesis. Its activity is strongly feedback inhibited by tyrosine. The Arabidopsis arogenate dehydrogenase is strictly NADP-dependent, whereas the maize enzyme is strictly NAD-dependent[PMID 12354106].
